Organism: Cupriavidus phytorum. Proteins placed by automatic annotation (unreviewed entries).

Sub-pathway: pyridoxal 5'-phosphate from pyridoxine 5'-phosphate
Step 1 of 1: pyridoxal 5'-phosphate synthase (EC 1.4.3.5). Genes: pdxH (C7416_104546, A0A2W7PLU9)
  pyridoxine 5'-phosphate + O2 = pyridoxal 5'-phosphate + H2O2 [RHEA:15149]
  pyridoxamine 5'-phosphate + O2 + H2O = pyridoxal 5'-phosphate + H2O2 + NH4(+) [RHEA:15817]

Pathway: pyridoxal 5'-phosphate salvage (cofactor metabolism) in Cupriavidus phytorum.
